Pathway: Ubiquinone and other terpenoid-quinone biosynthesis - Bacteroides uniformis
KEGG pathway bun00130
Organism: Bacteroides uniformis (Prokaryotes > Bacteria > Bacteroidota > Bacteroides)
Derived from the reference map by orthology, which does not show that the pathway is active here.
Class: Metabolism > Metabolism of cofactors and vitamins

[Reactions]
Isochorismate => 2-Succinyl-5-enolpyruvyl-6-hydroxy-3-cyclohexene-1-carboxylate. Isochorismate + 2-Oxoglutarate <=> 2-Succinyl-5-enolpyruvyl-6-hydroxy-3-cyclohexene-1-carboxylate + CO2 (R08165, EC 2.2.1.9). Catalysed by 2-succinyl-5-enolpyruvyl-6-hydroxy-3-cyclohexene-1-carboxylate synthase: Bun01g_25990.
2-Methoxy-6-all-trans-polyprenyl-1,4-benzoquinol => 5-Methoxy-2-methyl-3-(all-trans-polyprenyl)benzene-1,4-diol. S-Adenosyl-L-methionine + 2-Methoxy-6-all-trans-polyprenyl-1,4-benzoquinol <=> S-Adenosyl-L-homocysteine + 5-Methoxy-2-methyl-3-(all-trans-polyprenyl)benzene-1,4-diol (R09737, EC 2.1.1.201). Catalysed by demethylmenaquinone methyltransferase / 2-methoxy-6-polyprenyl-1,4-benzoquinol methylase: menG (Bun01g_16730).
1,4-Dihydroxy-2-naphthoate + all-trans-Polyprenyl diphosphate => Demethylmenaquinol. all-trans-Polyprenyl diphosphate + 1,4-Dihydroxy-2-naphthoate <=> Demethylmenaquinol + Diphosphate + CO2 (R10757, EC 2.5.1.74). Catalysed by 1,4-dihydroxy-2-naphthoate polyprenyltransferase: menA_2 (Bun01g_37290).
Demethylmenaquinol => Menaquinol. Demethylmenaquinol + S-Adenosyl-L-methionine <=> Menaquinol + S-Adenosyl-L-homocysteine (R09736, EC 2.1.1.163). Catalysed by demethylmenaquinone methyltransferase / 2-methoxy-6-polyprenyl-1,4-benzoquinol methylase: menG.
2-Polyprenyl-6-methoxy-1,4-benzoquinone + S-Adenosyl-L-methionine <=> 2-Polyprenyl-3-methyl-6-methoxy-1,4-benzoquinone + S-Adenosyl-L-homocysteine (R08774). Catalysed by demethylmenaquinone methyltransferase / 2-methoxy-6-polyprenyl-1,4-benzoquinol methylase: menG.
